A KEGG organism pathway
Organism: Thermoanaerobacterium sp. RBIITD (Prokaryotes > Bacteria > Clostridia > Thermoanaerobacterium)
Projected from a reference pathway through KEGG orthologs, so not all of it need apply to this organism.
Only part of this genome's gene assignments is listed here.

[Reactions]
L-Alanine <=> D-Alanine (R00401, EC 5.1.1.1). Catalysed by alanine racemase: SAMN05660242_2212.

Name of this pathway: D-Amino acid metabolism - Thermoanaerobacterium sp. RBIITD
KEGG pathway thed00470
Class: Metabolism > Metabolism of other amino acids
